Glycerophospholipid metabolism in Pararhodobacter aggregans

Class: Membrane lipid metabolism. Proteins placed by automatic annotation (unreviewed entries).

Member: glycerol-3-phosphate dehydrogenase [NAD(P)(+)] (EC 1.1.1.94); glycerol-3-phosphate dehydrogenase (NAD(+)) (EC 1.1.1.8). Genes: gpsA (DDE23_01240, A0A2T7UWK0)
  sn-glycerol 3-phosphate + NAD(+) = dihydroxyacetone phosphate + NADH + H(+) [RHEA:11092]
  sn-glycerol 3-phosphate + NADP(+) = dihydroxyacetone phosphate + NADPH + H(+) [RHEA:11096]
